Lama5
Organism: Mus musculus (translated from human by orthology)
Identifier: Q61001
Protein name: Laminin subunit alpha-5

Regulation collected from pathway and interaction resources:
- Signalling regulators without a cited paper, each activates Lama5: Casp3, Casp7, Egf, Egfr, Prkca [Wang]
- Ar (Androgen receptor) regulates transcription of Lama5 [HTRIdb; PMID 20610535]
- E2f4 (Transcription factor E2F4) regulates transcription of Lama5 [HTRIdb; PMID 17531812]
- Znf263 (Zinc finger protein 263) regulates transcription of Lama5 [PAZAR, ReMap, DoRothEA confidence B; PMID 19887448]
- Binding partners, no direction known: Atf7ip [HPRD, SPIKE; PMID 15231748]; Btbd10 [HPRD, SPIKE; PMID 16169070, 17145710]; Fbln2 [HPRD, SPIKE; PMID 9006922, 16713569]; Lama5 [HINT, NetPath; PMID 28879238, 10671376, 11733063]; Lamb1 [HINT, NetPath, Wang; PMID 28879238, 34188035, 11733063]; Lamb2 [NetPath, Wang; PMID 10671376]; Lamc1 [HINT, HPRD, NetPath, Wang; PMID 28879238, 34188035, 11133776, 10671376, 11733063]; Smad2 [HPRD, SPIKE; PMID 15231748]